Organism: Brassica oleracea
Source: MapMan bin assignment (PLAZA 5.0)

Genes assigned to this bin (1):
- BolC1t05473H

MapMan bin: Cell wall organisation > sporopollenin > exine wall formation > exine patterning factor (DEX1)
Identifier: 21.8.3.1
Parent bin: Cell wall organisation > sporopollenin > exine wall formation
